NAD(+) biosynthesis in Aeromicrobium erythreum

Class: Cofactor biosynthesis. Proteins placed by automatic annotation (unreviewed entries).

Sub-pathway: iminoaspartate from L-aspartate (oxidase route)
Step 1 of 1: L-aspartate oxidase (EC 1.4.3.16). Genes: AERYTH_06945 (A0A0U4CP79)
  L-aspartate + O2 = iminosuccinate + H2O2 [RHEA:25876]

Sub-pathway: nicotinate D-ribonucleotide from nicotinate
Step 1 of 1: nicotinate phosphoribosyltransferase (EC 6.3.4.21). Genes: AERYTH_05500 (A0A0U4AUY7)
  5-phospho-alpha-D-ribose 1-diphosphate + nicotinate + ATP + H2O = nicotinate beta-D-ribonucleotide + ADP + phosphate + diphosphate [RHEA:36163]

Sub-pathway: quinolinate from L-kynurenine
Step 2 of 3: kynureninase (EC 3.7.1.3). Genes: kynU (AERYTH_07670, A0A0U3KI38)
  3-hydroxy-L-kynurenine + H2O = 3-hydroxyanthranilate + L-alanine + H(+) [RHEA:25143]
  L-kynurenine + H2O = anthranilate + L-alanine + H(+) [RHEA:16813]

Sub-pathway: quinolinate from iminoaspartate
Step 1 of 1: quinolinate synthase (EC 2.5.1.72). Genes: nadA (AERYTH_06940, A0A0U4C8G3)
  iminosuccinate + dihydroxyacetone phosphate = quinolinate + phosphate + 2 H2O + H(+) [RHEA:25888]

Sub-pathway: nicotinate D-ribonucleotide from quinolinate
Step 1 of 1: nicotinate-nucleotide diphosphorylase (carboxylating) (EC 2.4.2.19). Genes: AERYTH_06950 (A0A0U4CUH7)
  nicotinate beta-D-ribonucleotide + CO2 + diphosphate = quinolinate + 5-phospho-alpha-D-ribose 1-diphosphate + 2 H(+) [RHEA:12733]

Sub-pathway: deamido-NAD(+) from nicotinate D-ribonucleotide
Step 1 of 1: nicotinate-nucleotide adenylyltransferase (EC 2.7.7.18). Genes: nadD (AERYTH_11960, A0A0U4AYF7)
  nicotinate beta-D-ribonucleotide + ATP + H(+) = deamido-NAD(+) + diphosphate [RHEA:22860]

Sub-pathway: NAD(+) from deamido-NAD(+) (L-Gln route)
Step 1 of 1: NAD(+) synthase (glutamine-hydrolyzing) (EC 6.3.5.1). Genes: nadE (AERYTH_11075, A0A0U3TI03)
  deamido-NAD(+) + L-glutamine + ATP + H2O = L-glutamate + AMP + diphosphate + NAD(+) + H(+) [RHEA:24384]
